Organism: Lotus japonicus
Source: MapMan bin assignment (MapMan store resource 543)

Genes assigned to this bin (4):
lotjagi1g1v0059700 lotjagi1g1v0059900 lotjagi1g1v0060000 lotjagi3g1v0288100

MapMan bin: Phytohormone action > abscisic acid > biosynthesis > abscisic aldehyde oxidase
Identifier: 11.1.1.7
Parent bin: Phytohormone action > abscisic acid > biosynthesis
